# Cornified envelope formation - Pyrenophora tritici-repentis
KEGG pathway ptrr04382
Organism: Pyrenophora tritici-repentis (Eukaryotes > Fungi > Ascomycetes > Dothideomycetes)
The steps and any description are KEGG's general ones. This genome's genes are matched to them by orthology.
Class: Organismal Systems > Development and regeneration

Genes:
- PtrM4_102800 (6344255): (RefSeq) Aminotran-1-2 multi-domain protein [K00654; EC 2.3.1.50]
- PtrM4_047830 (6344569): (RefSeq) Aminotran-1-2 multi-domain protein [K00654; EC 2.3.1.50]
- PtrM4_133110 (6349324): (RefSeq) hypothetical protein [K00720; EC 2.4.1.80]
- PtrM4_035680 (6347372): (RefSeq) O-Glycosyl hydrolase [K01201; EC 3.2.1.45]
- PtrM4_060310 (6340706): (RefSeq) bleomycin hydrolase [K01372; EC 3.4.22.40]
- PtrM4_003030 (6340126): serine/threonine-protein phosphatase 2A regulatory subunit A [K03456]
- PtrM4_135120 (90957641): serine/threonine-protein phosphatase 2A regulatory subunit B [K04354]
- PtrM4_035010 (6347309): (RefSeq) ApaH, Diadenosine tetraphosphatase and related serine-threonine protein phosphatase [K04382; EC 3.1.3.16]
- PtrM4_010870 (6340049): (RefSeq) FabG, Dehydrogenase with different specificities (related to short-chain alcohol dehydrogenase) [K04708; EC 1.1.1.102]
- PtrM4_142550 (6350291): (RefSeq) FabG, Dehydrogenase with different specificities (related to short-chain alcohol dehydrogenase) [K04708; EC 1.1.1.102]
- PtrM4_038700 (6345755): (RefSeq) MhpC, hydrolase or acyltransferase (alpha-beta hydrolase superfamily) [K08726; EC 3.3.2.10, 3.1.3.76]
- PtrM4_016010 (6338868): solute carrier family 27 (fatty acid transporter), member 1/4 [K08745; EC 6.2.1.-]
- PtrM4_108150 (6343895): solute carrier family 27 (fatty acid transporter), member 1/4 [K08745; EC 6.2.1.-]
- PtrM4_042460 (6345413): solute carrier family 27 (fatty acid transporter), member 1/4 [K08745; EC 6.2.1.-]
- PtrM4_131770 (6349205): serine/threonine-protein phosphatase 2A regulatory subunit B' [K11584]
